Monobactam biosynthesis - Thauera chlorobenzoica
KEGG pathway tcl00261
Organism: Thauera chlorobenzoica (Prokaryotes > Bacteria > Betaproteobacteria > Thauera)
The steps and any description are KEGG's general ones. This genome's genes are matched to them by orthology.
Class: Metabolism > Biosynthesis of other secondary metabolites

## Reactions
* L-Aspartate => 4-Phospho-L-aspartate. ATP + L-Aspartate <=> ADP + 4-Phospho-L-aspartate (R00480, EC 2.7.2.4). Catalysed by aspartate kinase: Tchl_1052.
* Sulfate => Adenylyl sulfate. ATP + Sulfate <=> Diphosphate + Adenylyl sulfate (R00529, EC 2.7.7.4). Catalysed by sulfate adenylyltransferase subunit 1: Tchl_0696; sulfate adenylyltransferase subunit 2: Tchl_0697.
* Pyruvate + L-Aspartate 4-semialdehyde => (2S,4S)-4-Hydroxy-2,3,4,5-tetrahydrodipicolinate. L-Aspartate 4-semialdehyde + Pyruvate <=> (2S,4S)-4-Hydroxy-2,3,4,5-tetrahydrodipicolinate + H2O (R10147, EC 4.3.3.7). Catalysed by 4-hydroxy-tetrahydrodipicolinate synthase: Tchl_2081.
* (2S,4S)-4-Hydroxy-2,3,4,5-tetrahydrodipicolinate => 2,3,4,5-Tetrahydrodipicolinate. 2,3,4,5-Tetrahydrodipicolinate + NAD+ + H2O <=> (2S,4S)-4-Hydroxy-2,3,4,5-tetrahydrodipicolinate + NADH + H+ (R04198, EC 1.17.1.8). Catalysed by 4-hydroxy-tetrahydrodipicolinate reductase: Tchl_2955.
* (2S,4S)-4-Hydroxy-2,3,4,5-tetrahydrodipicolinate => 2,3,4,5-Tetrahydrodipicolinate. 2,3,4,5-Tetrahydrodipicolinate + NADP+ + H2O <=> (2S,4S)-4-Hydroxy-2,3,4,5-tetrahydrodipicolinate + NADPH + H+ (R04199, EC 1.17.1.8). Catalysed by 4-hydroxy-tetrahydrodipicolinate reductase: Tchl_2955.

## Other genes on the map
* Tchl_3361: Aspartate-semialdehyde dehydrogenase [K00133; EC 1.2.1.11]
